L-arginine biosynthesis in Pseudodesulfovibrio cashew

Class: Amino-acid biosynthesis. Proteins placed by automatic annotation (unreviewed entries).

Sub-pathway: N(2)-acetyl-L-ornithine from L-glutamate
Step 1 of 4: amino-acid N-acetyltransferase (EC 2.3.1.1); glutamate N-acetyltransferase (EC 2.3.1.35). Genes: argJ (GM415_07385, A0A6I6JB42)
  L-glutamate + acetyl-CoA = N-acetyl-L-glutamate + CoA + H(+) [RHEA:24292]
  N(2)-acetyl-L-ornithine + L-glutamate = N-acetyl-L-glutamate + L-ornithine [RHEA:15349]
Step 2 of 4: acetylglutamate kinase (EC 2.7.2.8). Genes: argB (GM415_00185, A0A6I6JLP1)
  N-acetyl-L-glutamate + ATP = N-acetyl-L-glutamyl 5-phosphate + ADP [RHEA:14629]
Step 3 of 4: N-acetyl-gamma-glutamyl-phosphate reductase (EC 1.2.1.38). Genes: argC (GM415_08730, A0A6I6JGR2)
  N-acetyl-L-glutamate 5-semialdehyde + phosphate + NADP(+) = N-acetyl-L-glutamyl 5-phosphate + NADPH + H(+) [RHEA:21588]
Step 4 of 4: acetylornithine transaminase (EC 2.6.1.11). Genes: argD (GM415_13890, A0A6I6JU00)
  N(2)-acetyl-L-ornithine + 2-oxoglutarate = N-acetyl-L-glutamate 5-semialdehyde + L-glutamate [RHEA:18049]

Sub-pathway: carbamoyl phosphate from bicarbonate
Step 1 of 1: carbamoyl-phosphate synthase (glutamine-hydrolyzing) (EC 6.3.5.5). Genes: carA (GM415_11560, A0A6I6JLZ9)
  hydrogencarbonate + L-glutamine + 2 ATP + H2O = carbamoyl phosphate + L-glutamate + 2 ADP + phosphate + 2 H(+) [RHEA:18633]
  L-glutamine + H2O = L-glutamate + NH4(+) [RHEA:15889]
Step 1 of 1: carbamoyl-phosphate synthase (glutamine-hydrolyzing) (EC 6.3.5.5); carbamoyl-phosphate synthase (ammonia) (EC 6.3.4.16). Genes: carB (GM415_10745, A0A6I6JJV1)
  hydrogencarbonate + L-glutamine + 2 ATP + H2O = carbamoyl phosphate + L-glutamate + 2 ADP + phosphate + 2 H(+) [RHEA:18633]
  hydrogencarbonate + NH4(+) + 2 ATP = carbamoyl phosphate + 2 ADP + phosphate + 2 H(+) [RHEA:18029]

Sub-pathway: L-arginine from L-ornithine and carbamoyl phosphate
Step 2 of 3: argininosuccinate synthase (EC 6.3.4.5). Genes: argG (GM415_11290, A0A6I6JK43)
  L-citrulline + L-aspartate + ATP = 2-(N(omega)-L-arginino)succinate + AMP + diphosphate + H(+) [RHEA:10932]
Step 3 of 3: argininosuccinate lyase (EC 4.3.2.1). Genes: argH (GM415_11295, A0A6I6JK03)
  2-(N(omega)-L-arginino)succinate = fumarate + L-arginine [RHEA:24020]
